Fatty acid beta-oxidation in Sarcophilus harrisii

Class: Lipid metabolism. Proteins placed by automatic annotation (unreviewed entries).

Member: carnitine O-palmitoyltransferase (EC 2.3.1.21). Genes: CPT1B (G3VLF8), CPT1A (A0A7N4V6C9)
  (R)-carnitine + hexadecanoyl-CoA = O-hexadecanoyl-(R)-carnitine + CoA [RHEA:12661]
Member: carnitine O-palmitoyltransferase (EC 2.3.1.21); carnitine O-octanoyltransferase (EC 2.3.1.137). Genes: LOC100921785 (G3VZY2)
  (R)-carnitine + hexadecanoyl-CoA = O-hexadecanoyl-(R)-carnitine + CoA [RHEA:12661]
  octanoyl-CoA + (R)-carnitine = O-octanoyl-(R)-carnitine + CoA [RHEA:17177]
  4,8-dimethylnonanoyl-CoA + (R)-carnitine = O-4,8-dimethylnonanoyl-(R)-carnitine + CoA [RHEA:44860]
  decanoyl-CoA + (R)-carnitine = O-decanoyl-(R)-carnitine + CoA [RHEA:44828]
  (R)-carnitine + octadecanoyl-CoA = O-octadecanoyl-(R)-carnitine + CoA [RHEA:44840]
  (9Z)-tetradecenoyl-CoA + (R)-carnitine = O-(9Z)-tetradecenoyl-(R)-carnitine + CoA [RHEA:44848]
  (5Z)-tetradecenoyl-CoA + (R)-carnitine = O-(5Z)-tetradecenoyl-(R)-carnitine + CoA [RHEA:44852]
  tetradecanoyl-CoA + (R)-carnitine = O-tetradecanoyl-(R)-carnitine + CoA [RHEA:44832]
  (R)-carnitine + (9Z)-octadecenoyl-CoA = O-(9Z)-octadecenoyl-(R)-carnitine + CoA [RHEA:44856]
  eicosanoyl-CoA + (R)-carnitine = O-eicosanoyl-(R)-carnitine + CoA [RHEA:44844]
  dodecanoyl-CoA + (R)-carnitine = O-dodecanoyl-R-carnitine + CoA [RHEA:40279]
Member: carnitine O-palmitoyltransferase (EC 2.3.1.21); carnitine O-octanoyltransferase (EC 2.3.1.137). Genes: LOC100921785 (A0A7N4PUW0)
  (R)-carnitine + hexadecanoyl-CoA = O-hexadecanoyl-(R)-carnitine + CoA [RHEA:12661]
  octanoyl-CoA + (R)-carnitine = O-octanoyl-(R)-carnitine + CoA [RHEA:17177]
  4,8-dimethylnonanoyl-CoA + (R)-carnitine = O-4,8-dimethylnonanoyl-(R)-carnitine + CoA [RHEA:44860]
  (R)-carnitine + (9Z)-octadecenoyl-CoA = O-(9Z)-octadecenoyl-(R)-carnitine + CoA [RHEA:44856]
  (9Z)-tetradecenoyl-CoA + (R)-carnitine = O-(9Z)-tetradecenoyl-(R)-carnitine + CoA [RHEA:44848]
  eicosanoyl-CoA + (R)-carnitine = O-eicosanoyl-(R)-carnitine + CoA [RHEA:44844]
  (5Z)-tetradecenoyl-CoA + (R)-carnitine = O-(5Z)-tetradecenoyl-(R)-carnitine + CoA [RHEA:44852]
  dodecanoyl-CoA + (R)-carnitine = O-dodecanoyl-R-carnitine + CoA [RHEA:40279]
  decanoyl-CoA + (R)-carnitine = O-decanoyl-(R)-carnitine + CoA [RHEA:44828]
  (R)-carnitine + octadecanoyl-CoA = O-octadecanoyl-(R)-carnitine + CoA [RHEA:44840]
  tetradecanoyl-CoA + (R)-carnitine = O-tetradecanoyl-(R)-carnitine + CoA [RHEA:44832]
Member: carnitine O-palmitoyltransferase (EC 2.3.1.21). Genes: CPT1A (G3VL18)
  (R)-carnitine + hexadecanoyl-CoA = O-hexadecanoyl-(R)-carnitine + CoA [RHEA:12661]
  4,8-dimethylnonanoyl-CoA + (R)-carnitine = O-4,8-dimethylnonanoyl-(R)-carnitine + CoA [RHEA:44860]
Member: enoyl-CoA hydratase (EC 4.2.1.17); long-chain-3-hydroxyacyl-CoA dehydrogenase (EC 1.1.1.211). Genes: HADHA (A0A7N4P9F3)
  a (3S)-3-hydroxyacyl-CoA = a (2E)-enoyl-CoA + H2O [RHEA:16105]
  a 4-saturated-(3S)-3-hydroxyacyl-CoA = a (3E)-enoyl-CoA + H2O [RHEA:20724]
  (3S)-hydroxyhexadecanoyl-CoA + NAD(+) = 3-oxohexadecanoyl-CoA + NADH + H(+) [RHEA:31159]
  (3S)-hydroxydecanoyl-CoA + NAD(+) = 3-oxodecanoyl-CoA + NADH + H(+) [RHEA:31187]
  (3S)-hydroxyhexadecanoyl-CoA = (2E)-hexadecenoyl-CoA + H2O [RHEA:31163]
  (3S)-hydroxyoctanoyl-CoA + NAD(+) = 3-oxooctanoyl-CoA + NADH + H(+) [RHEA:31195]
  (3S)-3-hydroxydodecanoyl-CoA = (2E)-dodecenoyl-CoA + H2O [RHEA:31075]
  (3S)-hydroxytetradecanoyl-CoA + NAD(+) = 3-oxotetradecanoyl-CoA + NADH + H(+) [RHEA:31167]
  (3S)-hydroxyoctanoyl-CoA = (2E)-octenoyl-CoA + H2O [RHEA:31199]
  (3S)-3-hydroxydodecanoyl-CoA + NAD(+) = 3-oxododecanoyl-CoA + NADH + H(+) [RHEA:31179]
  1'-[1,2-di-(9Z,12Z-octadecadienoyl)-sn-glycero-3-phospho]-3'-[1-(9Z,12Z-octadecadienoyl)-sn-glycero-3-phospho]-glycerol + (9Z)-octadecenoyl-CoA = 1'-[1,2-di-(9Z,12Z-octadecadienoyl)-sn-glycero-3-phospho]-3'-[1-(9Z,12Z-octadecadienoyl)-2-(9Z-octadecenoyl)-sn-glycero-3-phospho]-glycerol + CoA [RHEA:43676]
  1'-[1,2-di-(9Z,12Z-octadecadienoyl)-sn-glycero-3-phospho]-3'-[1-(9Z,12Z-octadecadienoyl)-sn-glycero-3-phospho]-glycerol + hexadecanoyl-CoA = 1'-[1,2-di-(9Z,12Z-octadecadienoyl)-sn-glycero-3-phospho]-3'-[1-(9Z,12Z-octadecadienoyl)-2-hexadecanoyl-sn-glycero-3-phospho]-glycerol + CoA [RHEA:43680]
  1'-[1,2-di-(9Z,12Z-octadecadienoyl)-sn-glycero-3-phospho]-3'-[1-(9Z,12Z-octadecadienoyl)-sn-glycero-3-phospho]-glycerol + (9Z,12Z)-octadecadienoyl-CoA = 1',3'-bis-[1,2-di-(9Z,12Z-octadecadienoyl)-sn-glycero-3-phospho]-glycerol + CoA [RHEA:43672]
  a long-chain (3S)-3-hydroxy fatty acyl-CoA + NAD(+) = a long-chain 3-oxo-fatty acyl-CoA + NADH + H(+) [RHEA:52656]
Member: enoyl-CoA hydratase (EC 4.2.1.17); long-chain-3-hydroxyacyl-CoA dehydrogenase (EC 1.1.1.211). Genes: HADHA (G3WMD5)
  a (3S)-3-hydroxyacyl-CoA = a (2E)-enoyl-CoA + H2O [RHEA:16105]
  a 4-saturated-(3S)-3-hydroxyacyl-CoA = a (3E)-enoyl-CoA + H2O [RHEA:20724]
  (3S)-hydroxyhexadecanoyl-CoA + NAD(+) = 3-oxohexadecanoyl-CoA + NADH + H(+) [RHEA:31159]
  (3S)-hydroxydecanoyl-CoA + NAD(+) = 3-oxodecanoyl-CoA + NADH + H(+) [RHEA:31187]
  (3S)-hydroxyhexadecanoyl-CoA = (2E)-hexadecenoyl-CoA + H2O [RHEA:31163]
  (3S)-hydroxyoctanoyl-CoA + NAD(+) = 3-oxooctanoyl-CoA + NADH + H(+) [RHEA:31195]
  (3S)-hydroxytetradecanoyl-CoA + NAD(+) = 3-oxotetradecanoyl-CoA + NADH + H(+) [RHEA:31167]
  (3S)-3-hydroxydodecanoyl-CoA + NAD(+) = 3-oxododecanoyl-CoA + NADH + H(+) [RHEA:31179]
  (3S)-hydroxyoctanoyl-CoA = (2E)-octenoyl-CoA + H2O [RHEA:31199]
  (3S)-3-hydroxydodecanoyl-CoA = (2E)-dodecenoyl-CoA + H2O [RHEA:31075]
  a long-chain (3S)-3-hydroxy fatty acyl-CoA + NAD(+) = a long-chain 3-oxo-fatty acyl-CoA + NADH + H(+) [RHEA:52656]
  1'-[1,2-di-(9Z,12Z-octadecadienoyl)-sn-glycero-3-phospho]-3'-[1-(9Z,12Z-octadecadienoyl)-sn-glycero-3-phospho]-glycerol + (9Z,12Z)-octadecadienoyl-CoA = 1',3'-bis-[1,2-di-(9Z,12Z-octadecadienoyl)-sn-glycero-3-phospho]-glycerol + CoA [RHEA:43672]
  1'-[1,2-di-(9Z,12Z-octadecadienoyl)-sn-glycero-3-phospho]-3'-[1-(9Z,12Z-octadecadienoyl)-sn-glycero-3-phospho]-glycerol + hexadecanoyl-CoA = 1'-[1,2-di-(9Z,12Z-octadecadienoyl)-sn-glycero-3-phospho]-3'-[1-(9Z,12Z-octadecadienoyl)-2-hexadecanoyl-sn-glycero-3-phospho]-glycerol + CoA [RHEA:43680]
  1'-[1,2-di-(9Z,12Z-octadecadienoyl)-sn-glycero-3-phospho]-3'-[1-(9Z,12Z-octadecadienoyl)-sn-glycero-3-phospho]-glycerol + (9Z)-octadecenoyl-CoA = 1'-[1,2-di-(9Z,12Z-octadecadienoyl)-sn-glycero-3-phospho]-3'-[1-(9Z,12Z-octadecadienoyl)-2-(9Z-octadecenoyl)-sn-glycero-3-phospho]-glycerol + CoA [RHEA:43676]
Member: carnitine O-octanoyltransferase (EC 2.3.1.137). Genes: CROT (A0A7N4PBK0)
  octanoyl-CoA + (R)-carnitine = O-octanoyl-(R)-carnitine + CoA [RHEA:17177]
  4,8-dimethylnonanoyl-CoA + (R)-carnitine = O-4,8-dimethylnonanoyl-(R)-carnitine + CoA [RHEA:44860]
Member: 3-hydroxyacyl-CoA dehydrogenase (EC 1.1.1.35); enoyl-CoA hydratase (EC 4.2.1.17); Delta(3)-Delta(2)-enoyl-CoA isomerase (EC 5.3.3.8). Genes: EHHADH (A0A7N4NQ03)
  a (3S)-3-hydroxyacyl-CoA + NAD(+) = a 3-oxoacyl-CoA + NADH + H(+) [RHEA:22432]
  a 4-saturated-(3S)-3-hydroxyacyl-CoA = a (3E)-enoyl-CoA + H2O [RHEA:20724]
  a (3E)-enoyl-CoA = a 4-saturated (2E)-enoyl-CoA [RHEA:45228]
  a (3Z)-enoyl-CoA = a 4-saturated (2E)-enoyl-CoA [RHEA:45900]
  (3S)-hydroxyhexadecanoyl-CoA + NAD(+) = 3-oxohexadecanoyl-CoA + NADH + H(+) [RHEA:31159]
  (3S)-hydroxyhexanoyl-CoA = (2E)-hexenoyl-CoA + H2O [RHEA:30547]
  (3S)-hydroxydecanoyl-CoA = (2E)-decenoyl-CoA + H2O [RHEA:31191]
  (3S)-hydroxydecanoyl-CoA + NAD(+) = 3-oxodecanoyl-CoA + NADH + H(+) [RHEA:31187]
  (3E)-decenoyl-CoA = (2E)-decenoyl-CoA [RHEA:45752]
  (3E)-hexenoyl-CoA = (2E)-hexenoyl-CoA [RHEA:45736]
  (3S)-hydroxyhexadecanoyl-CoA = (2E)-hexadecenoyl-CoA + H2O [RHEA:31163]
  (3Z)-hexenoyl-CoA = (2E)-hexenoyl-CoA [RHEA:45748]
  (3E,5Z)-tetradecadienoyl-CoA = (2E,5Z)-tetradecadienoyl-CoA [RHEA:47464]
  (3E,5Z)-octadienoyl-CoA = (2E,5Z)-octadienoyl-CoA [RHEA:49932]
  (2E)-hexadecenedioyl-CoA + H2O = (3S)-hydroxyhexadecanedioyl-CoA [RHEA:40259]
  (2S,3S)-3-hydroxy-2-methylbutanoyl-CoA = (2E)-2-methylbut-2-enoyl-CoA + H2O [RHEA:31119]
  (3S)-hydroxyhexadecanedioyl-CoA + NAD(+) = 3-oxohexadecanedioyl-CoA + NADH + H(+) [RHEA:40267]
Member: 3-hydroxyacyl-CoA dehydrogenase (EC 1.1.1.35); enoyl-CoA hydratase (EC 4.2.1.17); Delta(3)-Delta(2)-enoyl-CoA isomerase (EC 5.3.3.8). Genes: EHHADH (A0A7N4PC56)
  a (3S)-3-hydroxyacyl-CoA + NAD(+) = a 3-oxoacyl-CoA + NADH + H(+) [RHEA:22432]
  a 4-saturated-(3S)-3-hydroxyacyl-CoA = a (3E)-enoyl-CoA + H2O [RHEA:20724]
  a (3E)-enoyl-CoA = a 4-saturated (2E)-enoyl-CoA [RHEA:45228]
  a (3Z)-enoyl-CoA = a 4-saturated (2E)-enoyl-CoA [RHEA:45900]
  (3S)-hydroxyhexadecanoyl-CoA + NAD(+) = 3-oxohexadecanoyl-CoA + NADH + H(+) [RHEA:31159]
  (3S)-hydroxyhexanoyl-CoA = (2E)-hexenoyl-CoA + H2O [RHEA:30547]
  (3S)-hydroxydecanoyl-CoA = (2E)-decenoyl-CoA + H2O [RHEA:31191]
  (3S)-hydroxydecanoyl-CoA + NAD(+) = 3-oxodecanoyl-CoA + NADH + H(+) [RHEA:31187]
  (3E)-decenoyl-CoA = (2E)-decenoyl-CoA [RHEA:45752]
  (3E)-hexenoyl-CoA = (2E)-hexenoyl-CoA [RHEA:45736]
  (3S)-hydroxyhexadecanoyl-CoA = (2E)-hexadecenoyl-CoA + H2O [RHEA:31163]
  (3E,5Z)-tetradecadienoyl-CoA = (2E,5Z)-tetradecadienoyl-CoA [RHEA:47464]
  (3Z)-hexenoyl-CoA = (2E)-hexenoyl-CoA [RHEA:45748]
  (3E,5Z)-octadienoyl-CoA = (2E,5Z)-octadienoyl-CoA [RHEA:49932]
  (2E)-hexadecenedioyl-CoA + H2O = (3S)-hydroxyhexadecanedioyl-CoA [RHEA:40259]
  (2S,3S)-3-hydroxy-2-methylbutanoyl-CoA = (2E)-2-methylbut-2-enoyl-CoA + H2O [RHEA:31119]
  (3S)-hydroxyhexadecanedioyl-CoA + NAD(+) = 3-oxohexadecanedioyl-CoA + NADH + H(+) [RHEA:40267]
Member: enoyl-CoA hydratase 2 (EC 4.2.1.119); (3R)-hydroxyacyl-CoA dehydrogenase (EC 1.1.1.n12); 3alpha,7alpha,12alpha-trihydroxy-5beta-cholest-24-enoyl-CoA hydratase (EC 4.2.1.107). Genes: HSD17B4 (G3VS44)
  a (3R)-3-hydroxyacyl-CoA = a (2E)-enoyl-CoA + H2O [RHEA:26526]
  a (3R)-3-hydroxyacyl-CoA + NAD(+) = a 3-oxoacyl-CoA + NADH + H(+) [RHEA:32711]
  (24R,25R)-3alpha,7alpha,12alpha,24-tetrahydroxy-5beta-cholestan-26-oyl-CoA = (24E)-3alpha,7alpha,12alpha-trihydroxy-5beta-cholest-24-en-26-oyl-CoA + H2O [RHEA:18933]
  (2E)-hexadecenedioyl-CoA + H2O = (3R)-hydroxyhexadecanedioyl-CoA [RHEA:40255]
  (24R,25R)-3alpha,7alpha,12alpha,24-tetrahydroxy-5beta-cholestan-26-oyl-CoA + NAD(+) = 3alpha,7alpha,12alpha-trihydroxy-24-oxo-5beta-cholestan-26-oyl-CoA + NADH + H(+) [RHEA:47088]
  (3R)-hydroxyhexadecanoyl-CoA + NAD(+) = 3-oxohexadecanoyl-CoA + NADH + H(+) [RHEA:40243]
  (3R)-hydroxyoctanoyl-CoA + NAD(+) = 3-oxooctanoyl-CoA + NADH + H(+) [RHEA:40191]
  (3R)-hydroxyhexadecanedioyl-CoA + NAD(+) = 3-oxohexadecanedioyl-CoA + NADH + H(+) [RHEA:40263]
  (3R)-3-hydroxydecanoyl-CoA = (2E)-decenoyl-CoA + H2O [RHEA:45992]
  (3R)-3-hydroxydecanoyl-CoA + NAD(+) = 3-oxodecanoyl-CoA + NADH + H(+) [RHEA:45832]
  (3R)-hydroxyhexadecanoyl-CoA = (2E)-hexadecenoyl-CoA + H2O [RHEA:39159]
  (2E)-octenoyl-CoA + H2O = (3R)-hydroxyoctanoyl-CoA [RHEA:40187]
Member. Genes: LOC100927393 (G3WE10)
  4,8-dimethylnonanoyl-CoA + (R)-carnitine = O-4,8-dimethylnonanoyl-(R)-carnitine + CoA [RHEA:44860]
